S-adenosyl-L-methionine biosynthesis in Cellulomonas algicola

Class: Amino-acid biosynthesis. Proteins placed by automatic annotation (unreviewed entries).

Sub-pathway: S-adenosyl-L-methionine from L-methionine
Step 1 of 1: methionine adenosyltransferase (EC 2.5.1.6). Genes: metK (CTKZ_25310, A0A401V240)
  L-methionine + ATP + H2O = S-adenosyl-L-methionine + phosphate + diphosphate [RHEA:21080]
